# ABC transporters - Tatumella citrea
KEGG pathway tci02010
Organism: Tatumella citrea (Prokaryotes > Bacteria > Enterobacteria > Tatumella)
Projected from a reference pathway through KEGG orthologs, so not all of it need apply to this organism.
Class: Environmental Information Processing > Membrane transport

The ATP-binding cassette (ABC) transporters form one of the largest known protein families, and are widespread in bacteria, archaea, and eukaryotes. They couple ATP hydrolysis to active transport of a wide variety of substrates such as ions, sugars, lipids, sterols, peptides, proteins, and drugs. The structure of a prokaryotic ABC transporter usually consists of three components; typically two integral membrane proteins each having six transmembrane segments, two peripheral proteins that bind and hydrolyze ATP, and a periplasmic (or lipoprotein) substrate-binding protein. Many of the genes for the three components form operons as in fact observed in many bacterial and archaeal genomes. On the other hand, in a typical eukaryotic ABC transporter, the membrane spanning protein and the ATP-binding protein are fused, forming a multi-domain protein with the membrane-spanning domain (MSD) and the nucleotide-binding domain (NBD).

Interactions and regulation (reference wiring, genes placed by orthology):
* Sulfate/Thiosulfate is linked to the complex of A7K98_14420 [cysA] + A7K98_14425 [cysW] + A7K98_14430 [cysU] + A7K98_14435 [cysP] (relation type not given).
* Orthophosphate is linked to the complex of A7K98_20940 [pstB] + A7K98_20935 [pstA] + A7K98_20930 [pstC] + A7K98_20925 [pstS] (relation type not given).
* Molybdate/Tungstate is linked to the complex of A7K98_15260 [wtpB] + A7K98_15265 [wtpA] (relation type not given).
* Nitrate/Nitrite/Cyanate is linked to the complex of A7K98_20580 [nrtC] + A7K98_20575 [nrtB] + A7K98_20570 [nrtA] (relation type not given).
* L-Lysine/L-Arginine/L-Ornithine is linked to the complex of A7K98_13125 [argT] group (A7K98_13125 [argT], A7K98_18250 [argT], A7K98_09145 [argT], A7K98_20350 [argT], A7K98_15435 [argT], A7K98_00030 [argT]) + A7K98_13740 [hisQ] + A7K98_13735 [hisM] + A7K98_13730 [hisP] (relation type not given).
* L-Glutamine is linked to the complex of glnQ + glnP + glnH (relation type not given).
* L-Histidine is linked to the complex of A7K98_13730 [hisP] + A7K98_13740 [hisQ] + A7K98_13735 [hisM] + A7K98_13745 [hisJ] (relation type not given).
* Lipopolysaccharide is linked to the complex of A7K98_13160 [wzt] + A7K98_13165 [wzm] (relation type not given).
* Taurine is linked to the complex of tauB + A7K98_07930 [tauC]/A7K98_15345 [tauC] + A7K98_07925 [tauA]/A7K98_15335 [tauA] (relation type not given).
* Alkanesulfonate is linked to the complex of A7K98_12220 [ssuB] group (A7K98_12220 [ssuB], A7K98_12390 [ssuB], A7K98_07655 [ssuB], A7K98_11635 [ssuB], A7K98_20635 [ssuB], A7K98_17005 [ssuB]) + ssuC group (ssuC, A7K98_12215 [ssuC], A7K98_12395 [ssuC], A7K98_07660 [ssuC], A7K98_20640 [ssuC], A7K98_17000 [ssuC]) + A7K98_09580 [ssuA] group (A7K98_09580 [ssuA], A7K98_12210 [ssuA], A7K98_12420 [ssuA], A7K98_07665 [ssuA], A7K98_07670 [ssuA], A7K98_11585 [ssuA], A7K98_11645 [ssuA], A7K98_11650 [ssuA], A7K98_16980 [ssuA], A7K98_08620 [ssuA], A7K98_16995 [ssuA], A7K98_20625 [ssuA]) (relation type not given).
* L-Arginine is linked to the complex of A7K98_06680 [artP] + A7K98_06670 [artQ] + artM + A7K98_06675 [artI] (relation type not given).
* L-Glutamate/L-Aspartate is linked to the complex of artP + A7K98_05995 [gltJ] + A7K98_05990 [gltK] + A7K98_06000 [gltI] (relation type not given).
* Spermidine/Putrescine is linked to potA (relation type not given).
* Thiamine is linked to the complex of thiQ + thiP + A7K98_16290 [thiB] (relation type not given).
* Molybdate is linked to the complex of A7K98_06365 [modF] + A7K98_03155 [modA] (relation type not given).
* L-Cystine is linked to the complex of A7K98_12000 [tcyC] + A7K98_11995 [tcyB] + A7K98_12005 [tcyA]/A7K98_03550 [tcyA] (relation type not given).
* L-Cystine is linked to the complex of A7K98_17540 [tcyN] + A7K98_17530 [tcyM] + A7K98_17535 [tcyL] + A7K98_17525 [tcyK] (relation type not given).
* Lipoprotein is linked to the complex of A7K98_07645 [lolD] + A7K98_07640 [lolC_E_F]/A7K98_07650 [lolC_E_F] (relation type not given).
* Putrescine is linked to the complex of A7K98_06655 [potI] + potG + A7K98_06640 [potF] + A7K98_06650 [potH] (relation type not given).
* S-Methyl-L-cysteine is linked to the complex of A7K98_20685 [yxeO] + A7K98_20680 [yxeN] + A7K98_20660 [yxeM] (relation type not given).
* Lipopolysaccharide is linked to the complex of A7K98_01055 [lptB] + A7K98_01520 [lptG]/A7K98_08155 [lptG] + A7K98_01515 [lptF]/A7K98_08150 [lptF] (relation type not given).
* Heme is linked to the complex of A7K98_13945 [ccmA] + A7K98_13940 [ccmB] + A7K98_13935 [ccmC] (relation type not given).
* Maltose/Maltodextrin is linked to the complex of A7K98_03025 [malK] + malG + malF + A7K98_03035 [malE] (relation type not given).
* Betaine/Choline/L-Proline is linked to the complex of A7K98_15670 [proV] + A7K98_15675 [proW] + A7K98_15680 [proX]/A7K98_11055 [proX] (relation type not given).
* Betaine/Choline/L-Proline is linked to the complex of A7K98_02805 [opuA]/A7K98_11520 [opuA] + A7K98_02795 [opuBD] group (A7K98_02795 [opuBD], A7K98_02800 [opuBD], A7K98_11525 [opuBD], A7K98_11530 [opuBD]) + A7K98_02790 [opuC]/A7K98_11535 [opuC] (relation type not given).
* Galactose oligosaccharide/Cyclomaltodextrin/Maltodextrin is linked to A7K98_03025 [malK] (relation type not given).
* Hydroxyproline is linked to the complex of A7K98_03620 [lhpP]/A7K98_02650 [lhpP] + A7K98_03635 [lhpM]/A7K98_02655 [lhpM] + glnQ + A7K98_03640 [lhpN]/A7K98_02660 [lhpN] (relation type not given).
* L-Valine/L-Leucine/L-Isoleucine is linked to the complex of A7K98_08060 [livF]/A7K98_16715 [livF] + livG/A7K98_08055 [livG] + A7K98_08050 [livM]/A7K98_16705 [livM] + A7K98_08045 [livH]/A7K98_16700 [livH] + A7K98_08065 [livK]/A7K98_16695 [livK] (relation type not given).
* Mannitol/D-Sorbitol is linked to A7K98_03025 [malK] (relation type not given).
* D-Methionine is linked to the complex of A7K98_15775 [metN] group (A7K98_15775 [metN], A7K98_17480 [metN], A7K98_17505 [metN], A7K98_01885 [metN]) + A7K98_15780 [metI] group (A7K98_15780 [metI], A7K98_17475 [metI], A7K98_17500 [metI], A7K98_01890 [metI]) + metQ group (metQ, A7K98_07230 [metQ], A7K98_17485 [metQ], A7K98_17510 [metQ], A7K98_01895 [metQ]) (relation type not given).
* Urea is linked to the complex of A7K98_02140 [urtE]/A7K98_16560 [urtE]/A7K98_06415 [urtE] + A7K98_16555 [urtD]/A7K98_02135 [urtD] + A7K98_16550 [urtC]/A7K98_02130 [urtC] + A7K98_16545 [urtB]/A7K98_02125 [urtB] + A7K98_16540 [urtA]/A7K98_02120 [urtA] (relation type not given).
* Oligopeptide is linked to A7K98_10065 [oppA] (relation type not given).
* Dipeptide/Heme/5-Aminolevulinate is linked to the complex of dppF + A7K98_18885 [dppD] + A7K98_18890 [dppC] + A7K98_18895 [dppB] + A7K98_18900 [dppA] (relation type not given).
* alpha,alpha-Trehalose/Maltose is linked to A7K98_03025 [malK] (relation type not given).
* Glutathione is linked to the complex of A7K98_02505 [gsiA] + A7K98_02490 [gsiD] + A7K98_02495 [gsiC] + A7K98_02500 [gsiB] (relation type not given).
* Phospholipid is linked to the complex of A7K98_01085 [mlaF] + A7K98_01090 [mlaE] + A7K98_01100 [mlaC] + A7K98_01095 [mlaD] + A7K98_01105 [mlaB] (relation type not given).
* Coelichelin/Fe-enterobactin is linked to the complex of A7K98_01175 [fepB] + A7K98_01180 [fepD] + fecE + A7K98_01185 [fepG] (relation type not given).
* Fe(III)hydroxamate is linked to the complex of A7K98_09090 [fhuD] + A7K98_09085 [fhuB] + A7K98_09095 [fhuC] (relation type not given).
* Zinc cation is linked to the complex of A7K98_10750 [znuC] + znuB + A7K98_10745 [znuA] (relation type not given).
* L-Arabinose is linked to the complex of araG + A7K98_17645 [araH] + A7K98_17655 [araF] (relation type not given).
* Methyl beta-D-galactoside is linked to the complex of A7K98_13345 [mglA] + A7K98_13340 [mglC] + A7K98_13350 [mglB] (relation type not given).
* AI-2/D-Ribose/D-Xylose is linked to the complex of A7K98_19180 [rbsA]/A7K98_20245 [rbsA] + A7K98_19175 [rbsC]/A7K98_20240 [rbsC] + A7K98_19185 [rbsB]/A7K98_20235 [rbsB] (relation type not given).
* D-Galactofuranose is linked to the complex of A7K98_17675 [ytfQ] + A7K98_17670 [ytfR] + A7K98_17660 [ytfT]/A7K98_17665 [ytfT] (relation type not given).
* sn-Glycerol 3-phosphate is linked to the complex of ugpC/A7K98_08995 [ugpC] + A7K98_09010 [ugpE]/A7K98_00205 [ugpE] + A7K98_09005 [ugpA]/A7K98_00200 [ugpA] + A7K98_09000 [ugpB]/A7K98_00195 [ugpB] (relation type not given).

Genes:
* A7K98_14435: thiosulfate transporter subunit [K02048]
* A7K98_19915: sulfate transporter subunit [K23163]
* A7K98_14430: sulfate ABC transporter permease subunit CysT [K02046]
* A7K98_14425: sulfate ABC transporter permease subunit CysW [K02047]
* A7K98_14420: sulfate/thiosulfate transporter subunit [K02045; EC 7.3.2.3]
* A7K98_15265: ABC transporter substrate-binding protein [K15495]
* A7K98_15260: sulfate ABC transporter permease [K15496]
* A7K98_20570: nitrate/bicarbonate ABC transporter substrate-binding protein [K15576]
* A7K98_20575: nitrate ABC transporter, permease protein [K15577]
* A7K98_20580: nitrate ABC transporter ATP-binding protein [K15578; EC 7.3.2.4]
* A7K98_07925: taurine ABC transporter substrate-binding protein [K15551]
* A7K98_15335: taurine ABC transporter substrate-binding protein [K15551]
* A7K98_07930: taurine ABC transporter permease [K15552]
* A7K98_15345: taurine ABC transporter permease [K15552]
* tauB (A7K98_15340): taurine transporter ATP-binding subunit [K10831; EC 7.6.2.7]
* A7K98_09580: nitrate ABC transporter substrate-binding protein [K15553]
* A7K98_12210: sulfonate ABC transporter substrate-binding protein [K15553]
* A7K98_12420: nitrate ABC transporter substrate-binding protein [K15553]
* A7K98_07665: hypothetical protein [K15553]
* A7K98_07670: ABC transporter [K15553]
* A7K98_11585: ABC transporter substrate-binding protein [K15553]
* A7K98_11645: sulfonate ABC transporter substrate-binding protein [K15553]
* A7K98_11650: aliphatic sulfonate-binding protein [K15553]
* A7K98_16980: nitrate ABC transporter substrate-binding protein [K15553]
* A7K98_08620: sulfonate ABC transporter substrate-binding protein [K15553]
* A7K98_16995: ABC transporter substrate-binding protein [K15553]
* A7K98_20625: sulfonate ABC transporter substrate-binding protein [K15553]
* A7K98_12215: ABC transporter permease [K15554]
* A7K98_12395: ABC transporter permease [K15554]
* A7K98_07660: ABC transporter permease [K15554]
* ssuC (A7K98_11640): alkanesulfonate transporter permease subunit [K15554]
* A7K98_20640: ABC transporter permease [K15554]
* A7K98_17000: sulfonate ABC transporter permease [K15554]
* A7K98_12220: sulfonate ABC transporter ATP-binding protein [K15555; EC 7.6.2.14]
* A7K98_12390: ABC transporter ATP-binding protein [K15555; EC 7.6.2.14]
* A7K98_07655: sulfonate ABC transporter ATP-binding protein [K15555; EC 7.6.2.14]
* A7K98_11635: aliphatic sulfonates ABC transporter ATP-binding protein [K15555; EC 7.6.2.14]
* A7K98_20635: sulfonate ABC transporter ATP-binding protein [K15555; EC 7.6.2.14]
* A7K98_17005: ABC transporter [K15555; EC 7.6.2.14]
* A7K98_03155: molybdate ABC transporter substrate-binding protein [K02020]
* A7K98_06365: molybdate ABC transporter ATP-binding protein ModF [K05776]
* A7K98_16290: thiamine ABC transporter substrate binding subunit [K02064]
* thiP (A7K98_16295): thiamine/thiamine pyrophosphate ABC transporter permease ThiP [K02063]
* thiQ (A7K98_16300): thiamine ABC transporter ATP-binding protein [K02062; EC 7.6.2.15]
* potA (A7K98_07690): putrescine/spermidine ABC transporter ATP-binding protein [K11072; EC 7.6.2.11]
* A7K98_06640: spermidine/putrescine ABC transporter substrate-binding protein PotF [K11073]
* A7K98_06655: spermidine/putrescine ABC transporter permease [K11074]
* A7K98_06650: putrescine ABC transporter permease PotH [K11075]
* potG (A7K98_06645): putrescine transporter ATP-binding subunit [K11076; EC 7.6.2.16]
* A7K98_15680: glycine betaine ABC transporter substrate-binding protein [K02002]
* A7K98_11055: glycine betaine ABC transporter substrate-binding protein [K02002]
* A7K98_15675: proline/betaine ABC transporter permease ProW [K02001]
* A7K98_15670: glycine betaine/L-proline ABC transporter ATP-binding protein [K02000; EC 7.6.2.9]
* A7K98_02790: glycine/betaine ABC transporter substrate-binding protein [K05845]
* A7K98_11535: quaternary ammonium transporter [K05845]
* A7K98_02795: ABC transporter permease [K05846]
* A7K98_02800: ABC transporter permease [K05846]
* A7K98_11525: quaternary ammonium transporter [K05846]
* A7K98_11530: ABC transporter permease [K05846]
* A7K98_02805: glycine/betaine ABC transporter ATP-binding protein [K05847; EC 7.6.2.9]
* A7K98_11520: ABC transporter ATP-binding protein [K05847; EC 7.6.2.9]
* A7K98_03035: maltose ABC transporter substrate-binding protein MalE [K10108]
* malF (A7K98_03040): maltose transporter [K10109]
* malG (A7K98_03045): maltose transporter permease [K10110]
* A7K98_03025: maltose/maltodextrin transporter ATP-binding protein [K10111; EC 7.5.2.-]
* A7K98_01100: ABC transporter substrate-binding protein [K07323]
* A7K98_01095: outer membrane lipid asymmetry maintenance protein MlaD [K02067]
* A7K98_01090: ABC transporter permease [K02066]
* A7K98_01105: anti-sigma B factor antagonist [K07122]
* A7K98_01085: ABC transporter ATP-binding protein [K02065]
* A7K98_19185: ABC transporter substrate-binding protein [K10439]
* A7K98_20235: D-ribose ABC transporter substrate-binding protein RbsB [K10439]
* A7K98_19175: sugar ABC transporter permease [K10440]
* A7K98_20240: ribose ABC transporter permease [K10440]
* A7K98_19180: lantibiotic ABC transporter permease [K10441; EC 7.5.2.7]
* A7K98_20245: ribose ABC transporter ATP-binding protein RbsA [K10441; EC 7.5.2.7]
* A7K98_20250: D-ribose pyranase [K06726; EC 5.4.99.62]
* A7K98_17655: sugar ABC transporter substrate-binding protein [K10537]
* A7K98_17645: L-arabinose ABC transporter permease AraH [K10538]
* araG (A7K98_17650): L-arabinose transporter ATP-binding protein [K10539; EC 7.5.2.12]
* A7K98_17675: sugar ABC transporter substrate-binding protein [K23508]
* A7K98_17660: sugar ABC transporter permease YjfF [K23509]
* A7K98_17665: sugar ABC transporter permease [K23509]
* A7K98_17670: sugar ABC transporter ATP-binding protein [K10820; EC 7.5.2.9]
* A7K98_13350: methyl-galactoside ABC transporter substrate-binding protein [K10540]
* A7K98_13340: galactoside ABC transporter permease MglC [K10541]
* A7K98_13345: galactose/methyl galactoside ABC transporter ATP-binding protein MglA [K10542; EC 7.5.2.11]
* A7K98_09000: ABC transporter substrate-binding protein [K05813]
* A7K98_00195: sn-glycerol-3-phosphate ABC transporter substrate-binding protein [K05813]
* A7K98_09005: ABC transporter permease [K05814]
* A7K98_00200: glycerol-3-phosphate transporter permease [K05814]
* A7K98_09010: ABC transporter permease [K05815]
* A7K98_00205: glycerol-3-phosphate transporter [K05815]
* A7K98_08995: ABC transporter ATP-binding protein [K05816; EC 7.6.2.10]
* ugpC (A7K98_00210): glycerol-3-phosphate transporter ATP-binding subunit [K05816; EC 7.6.2.10]
* A7K98_20925: phosphate ABC transporter substrate-binding protein PstS [K02040]
* A7K98_20930: phosphate ABC transporter permease subunit PstC [K02037]
* A7K98_20935: phosphate ABC transporter, permease protein PstA [K02038]
* A7K98_20940: phosphate ABC transporter ATP-binding protein [K02036; EC 7.3.2.1]
* A7K98_13125: ABC transporter substrate-binding protein [K10013]
* A7K98_18250: ABC transporter substrate-binding protein [K10013]
* A7K98_09145: ABC transporter substrate-binding protein [K10013]
* A7K98_20350: ABC transporter substrate-binding protein [K10013]
* A7K98_15435: ABC transporter substrate-binding protein [K10013]
* A7K98_00030: ABC transporter substrate-binding protein [K10013]
* A7K98_13735: amino acid ABC transporter permease [K10015]
* A7K98_13740: amino acid ABC transporter permease [K10016]
* A7K98_13730: amino acid transporter [K10017; EC 7.4.2.1]
* A7K98_13745: histidine ABC transporter substrate-binding protein HisJ [K10014]
* glnH (A7K98_01440): glutamine ABC transporter substrate-binding protein GlnH [K10036]
* glnP (A7K98_01435): glutamine ABC transporter permease [K10037]
* glnQ (A7K98_01430): glutamine ABC transporter ATP-binding protein [K10038; EC 7.4.2.1]
* A7K98_06675: arginine ABC transporter substrate-binding protein [K09997]
* artM (A7K98_06665): arginine transporter permease subunit ArtM [K09998]
* A7K98_06670: arginine transporter permease subunit ArtQ [K09999]
* A7K98_06680: arginine ABC transporter ATP-binding protein ArtP [K10000; EC 7.4.2.1]
* A7K98_06000: amino acid transporter [K10001]
* A7K98_05990: amino acid ABC transporter permease [K10002]
* A7K98_05995: amino acid ABC transporter permease [K10003]
* artP (A7K98_05985): arginine transporter ATP-binding subunit [K10004; EC 7.4.2.1]
* A7K98_12005: amino acid ABC transporter substrate-binding protein [K02424]
* A7K98_03550: amino acid ABC transporter substrate-binding protein [K02424]
* A7K98_11995: cysteine ABC transporter permease [K10009]
* A7K98_12000: ATP-binding protein [K10010; EC 7.4.2.1]
* A7K98_17525: amino acid ABC transporter substrate-binding protein [K16957]
* A7K98_17535: hypothetical protein [K16958]
* A7K98_17530: hypothetical protein [K16959]
* A7K98_17540: amino acid ABC transporter ATP-binding protein [K16960; EC 7.4.2.1]
* A7K98_20660: hypothetical protein [K16961]
* A7K98_20680: ABC transporter permease [K16962]
* A7K98_20685: amino acid ABC transporter ATP-binding protein [K16963]
* A7K98_03620: amino acid ABC transporter substrate-binding protein [K23061]
* A7K98_02650: amino acid ABC transporter [K23061]
* A7K98_03635: ABC transporter permease [K23062]
* A7K98_02655: ABC transporter permease [K23062]
* A7K98_03640: amino acid ABC transporter [K23063]
* A7K98_02660: amino acid ABC transporter [K23063]
* glnQ (A7K98_02665): glutamine ABC transporter ATP-binding protein [K23064; EC 7.4.2.1]
* glnQ (A7K98_03645): glutamine ABC transporter ATP-binding protein [K23064; EC 7.4.2.1]
* A7K98_08065: branched chain amino acid ABC transporter substrate-binding protein [K01999]
* A7K98_16695: branched-chain amino acid ABC transporter substrate-binding protein [K01999]
* A7K98_08045: ABC transporter permease [K01997]
* A7K98_16700: branched-chain amino acid ABC transporter permease [K01997]
* A7K98_08050: ABC transporter ATP-binding protein [K01998]
* A7K98_16705: branched-chain amino acid ABC transporter permease [K01998]
* A7K98_08055: ABC transporter ATP-binding protein [K01995]
* livG (A7K98_16710): high-affinity branched-chain amino acid ABC transporter ATP-binding protein LivG [K01995]
* A7K98_08060: ABC transporter ATP-binding protein [K01996]
* A7K98_16715: ABC transporter ATP-binding protein [K01996]
* metQ (A7K98_20645): DL-methionine transporter substrate-binding subunit [K02073]
* metQ (A7K98_15785): DL-methionine transporter substrate-binding subunit [K02073]
* A7K98_07230: hypothetical protein [K02073]
* A7K98_17485: metal ABC transporter substrate-binding protein [K02073]
* A7K98_17510: methionine-binding protein [K02073]
* A7K98_01895: metal ABC transporter substrate-binding protein [K02073]
* A7K98_15780: DL-methionine transporter permease subunit [K02072]
* A7K98_17475: metal ABC transporter permease [K02072]
* A7K98_17500: methionine ABC transporter permease [K02072]
* A7K98_01890: ABC transporter permease [K02072]
* A7K98_15775: D-methionine ABC transporter, ATP-binding protein [K02071]
* A7K98_17480: hypothetical protein [K02071]
* A7K98_17505: methionine ABC transporter ATP-binding protein [K02071]
* A7K98_01885: methionine ABC transporter ATP-binding protein [K02071]
* A7K98_16540: urea ABC transporter substrate-binding protein [K11959]
* A7K98_02120: urea ABC transporter [K11959]
* A7K98_16545: urea ABC transporter permease subunit UrtB [K11960]
* A7K98_02125: urea ABC transporter [K11960]
* A7K98_16550: urea ABC transporter permease subunit UrtC [K11961]
* A7K98_02130: urea ABC transporter [K11961]
* A7K98_16555: urea ABC transporter ATP-binding protein UrtD [K11962]
* A7K98_02135: ABC transporter ATP-binding protein [K11962]
* A7K98_02140: ABC transporter ATP-binding protein [K11963]
* A7K98_16560: urea ABC transporter ATP-binding subunit UrtE [K11963]
* A7K98_06415: ABC transporter ATP-binding protein [K11963]
* A7K98_10065: hypothetical protein [K15580]
* A7K98_18900: peptide ABC transporter substrate-binding protein [K12368]
* A7K98_18895: peptide transporter [K12369]
* A7K98_18890: peptide transporter [K12370]
* A7K98_18885: dipeptide ABC transporter ATP-binding protein [K12371]
* dppF (A7K98_18880): dipeptide ABC transporter ATP-binding protein [K12372]
* A7K98_10115: peptide ABC transporter substrate-binding protein SapA [K19226]
* A7K98_10120: peptide ABC transporter permease [K19227]
* A7K98_10125: peptide ABC transporter permease [K19228]
* A7K98_10130: peptide ABC transporter ATP-binding protein [K19229]
* A7K98_10135: peptide ABC transporter ATP-binding protein [K19230]
* A7K98_02500: glutathione ABC transporter substrate-binding protein GsiB [K13889]
* A7K98_02495: glutathione ABC transporter permease GsiC [K13890]
* A7K98_02490: glutathione ABC transporter permease GsiD [K13891]
* A7K98_02505: glutathione ABC transporter ATP-binding protein GsiA [K13892]
* A7K98_01175: Fe2+-enterobactin ABC transporter substrate-binding protein [K23185]
* A7K98_01180: ABC transporter permease [K23186]
* A7K98_01185: iron ABC transporter permease [K23187]
* fecE (A7K98_01190): iron-dicitrate transporter ATP-binding subunit [K23188; EC 7.2.2.17, 7.2.2.-]
* A7K98_09090: hypothetical protein [K23227]
* A7K98_09085: hypothetical protein [K23228]
* A7K98_09095: iron-hydroxamate transporter ATP-binding subunit [K10829; EC 7.2.2.16]
* A7K98_10745: zinc ABC transporter substrate-binding protein [K09815]
* znuB (A7K98_10755): high-affinity zinc transporter membrane component [K09816]
* A7K98_10750: zinc ABC transporter ATP-binding protein ZnuC [K09817; EC 7.2.2.20]
* A7K98_13165: ABC transporter [K09690]
* A7K98_13160: ABC transporter ATP-binding protein [K09691; EC 7.5.2.14]
* A7K98_07640: outer membrane-specific lipoprotein transporter subunit LolC [K09808]
* A7K98_07650: lipoprotein transporter subunit LolE [K09808]
* A7K98_07645: lipoprotein releasing system, ATP-binding protein [K09810; EC 7.6.2.-]
* A7K98_13930: heme exporter protein CcmD [K02196]
* A7K98_13935: heme ABC transporter permease [K02195]
* A7K98_13940: heme exporter protein CcmB [K02194]
* A7K98_13945: heme ABC transporter ATP-binding protein CcmA [K02193; EC 7.6.2.5]
* A7K98_01515: lipopolysaccharide ABC transporter permease LptF [K07091]
* A7K98_08150: LPS export ABC transporter permease LptF [K07091]
* A7K98_01520: lipopolysaccharide ABC transporter permease LptG [K11720]
* A7K98_08155: LPS export ABC transporter permease LptG [K11720]
* A7K98_01055: LPS export ABC transporter ATP-binding protein [K06861; EC 7.5.2.5]
* A7K98_00180: cell division protein FtsX [K09811]
* A7K98_00175: cell division ATP-binding protein FtsE [K09812]
* A7K98_06845: lipid ABC transporter permease/ATP-binding protein [K11085; EC 7.5.2.6]
* A7K98_05390: multidrug ABC transporter permease/ATP-binding protein [K18889]
* A7K98_05395: multidrug ABC transporter permease/ATP-binding protein [K18890]
* A7K98_20965: ABC transporter permease [K13409]
* A7K98_19580: multidrug ABC transporter ATP-binding protein [K18893]
* A7K98_05670: peptidase [K12536]
* A7K98_06730: cysteine/glutathione ABC transporter ATP-binding protein/permease CydC [K16012]
* A7K98_14115: thiol reductant ABC exporter subunit CydC [K16012]
* A7K98_06735: cysteine/glutathione ABC transporter permease/ATP-binding protein CydD [K16013]
* A7K98_14120: thiol reductant ABC exporter subunit CydD [K16013]
* A7K98_09110: multidrug ABC transporter permease/ATP-binding protein [K06159]

Compounds on the reference map, across all species:
Orthophosphate; L-Glutamate; D-Glucose; Heme; Manganese; Glycine; Zinc cation; L-Alanine; L-Lysine; L-Aspartate; Glutathione; Sulfate; L-Arginine; L-Glutamine; L-Serine; Copper; L-Ornithine; L-Phenylalanine; Urea; Nitrite; Sucrose; sn-Glycerol 3-phosphate; D-Fructose; Oligopeptide; Dipeptide; Choline; Glycerol; Biotin; D-Ribose; L-Leucine; Putrescine; L-Histidine; myo-Inositol; N-Acetyl-D-glucosamine; L-Proline; L-Amino acid; D-Mannose; Cobalt ion; D-Xylose; L-Valine; Cellobiose; L-Threonine; Maltose; Adenosine; Lactose; Nitrate; Taurine; Riboflavin; L-Arabinose; HCO3-; Nickel; Inosine; Uridine; Spermidine; Thiosulfate; Deoxyguanosine; D-Galacturonate; Lipopolysaccharide; Thiamine; Xylitol; Guanosine; Mannitol; L-Isoleucine; 5-Aminolevulinate; Pectate; Cytidine; Carnitine; L-Cystine; Raffinose; Erythritol; Deoxyuridine; Deoxyadenosine; Betaine; D-Sorbitol; D-Methionine; Phospholipid; Deoxycytidine; Choline sulfate; Cyclomaltodextrin; alpha,alpha-Trehalose; Orthophosphoric monoester; Hydroxyproline; Inositol 1-phosphate; 4-Trimethylammoniobutanoate; 4-Amino-5-hydroxymethyl-2-methylpyrimidine; Sodium cation; Cyanate; D-Allose; Phthalate; Xylobiose; Bacitracin; Chitobiose; Nopaline; D-Rhamnose; Xanthosine; Lipoprotein; Maltotriose; Maltodextrin; Oleandomycin; Isomaltotriose; Digalacturonate; 2-Aminoethylphosphonate; Galactose oligosaccharide; Methyl beta-D-galactoside; (E)-4-(Trimethylammonio)but-2-enoate; Octopine; Ciprofloxacin; Melibiose; Deoxyinosine; Vitamin B12; Fe(III)hydroxamate; Fe(III)dicitrate; Fe-enterobactin; Molybdate; Norfloxacin; Capsular polysaccharide; Lipo-oligosaccharide; Teichoic acid; Hemine; Sparfloxacin; Moxifloxacin; Polymyxin B; Colistin sulfate; Fe2+; Fe3+; Alkanesulfonate; Coelichelin; AI-2; Mannopine; Nickel(2+); N-Formyl-4-amino-5-aminomethyl-2-methylpyrimidine; alpha-1,5-L-Arabinobiose; alpha-1,5-L-Arabinotriose; alpha-1,5-L-Arabinotetraose; Aldotetraouronic acid; Tungstate; D-Galactofuranose; S-Methyl-L-cysteine; Maltotetraose
